Protoporphyrin-IX biosynthesis in Mycobacterium pseudokansasii

Class: Porphyrin-containing compound metabolism. Proteins placed by automatic annotation (unreviewed entries).

Sub-pathway: 5-aminolevulinate from L-glutamyl-tRNA(Glu)
Step 1 of 2: glutamyl-tRNA reductase (EC 1.2.1.70). Genes: hemA (LAUMK142_00712, A0A498QN88)
  (S)-4-amino-5-oxopentanoate + tRNA(Glu) + NADP(+) = L-glutamyl-tRNA(Glu) + NADPH + H(+) [RHEA:12344]
Step 2 of 2: glutamate-1-semialdehyde 2,1-aminomutase (EC 5.4.3.8). Genes: hemL (LAUMK142_00743, A0A498QNC8)
  (S)-4-amino-5-oxopentanoate = 5-aminolevulinate [RHEA:14265]

Sub-pathway: coproporphyrinogen-III from 5-aminolevulinate
Step 1 of 4: porphobilinogen synthase (EC 4.2.1.24). Genes: hemB (LAUMK142_00715, A0A498QK88)
  2 5-aminolevulinate = porphobilinogen + 2 H2O + H(+) [RHEA:24064]
Step 4 of 4: uroporphyrinogen decarboxylase (EC 4.1.1.37). Genes: hemE (LAUMK142_02133, A0A498QV50)
  uroporphyrinogen III + 4 H(+) = coproporphyrinogen III + 4 CO2 [RHEA:19865]
